Styrene degradation - Weissella cibaria
KEGG pathway wcb00643
Organism: Weissella cibaria (Prokaryotes > Bacteria > Bacilli > Weissella)
Derived from the reference map by orthology, which does not show that the pathway is active here.
Class: Metabolism > Xenobiotics biodegradation and metabolism

## Reactions
Lactoyl-CoA => (S)-Lactate. Lactoyl-CoA + Acetate <=> (S)-Lactate + Acetyl-CoA (R05508, EC 2.8.3.1). Catalysed by propionate CoA-transferase: AO080_02565.
Acrylamide => Acrylic acid. Acrylic acid + Ammonia <=> Acrylamide + H2O (R05551, EC 3.5.1.4). Catalysed by amidase: AO080_10560.
2-Phenylacetamide => Phenylacetic acid. 2-Phenylacetamide + H2O <=> Phenylacetic acid + Ammonia (R02540, EC 3.5.1.4). Catalysed by amidase: AO080_10560.
